AMP biosynthesis via de novo pathway in Rugamonas apoptosis

Class: Purine metabolism. Proteins placed by automatic annotation (unreviewed entries).

Sub-pathway: AMP from IMP
Step 1 of 2: adenylosuccinate synthase (EC 6.3.4.4). Genes: purA (H3H39_18210, A0A7W2FC25)
  IMP + L-aspartate + GTP = N(6)-(1,2-dicarboxyethyl)-AMP + GDP + phosphate + 2 H(+) [RHEA:15753]
Step 2 of 2: adenylosuccinate lyase (EC 4.3.2.2). Genes: purB (H3H39_24620, A0A7W2FEN4)
  N(6)-(1,2-dicarboxyethyl)-AMP = fumarate + AMP [RHEA:16853]
  (2S)-2-[5-amino-1-(5-phospho-beta-D-ribosyl)imidazole-4-carboxamido]succinate = 5-amino-1-(5-phospho-beta-D-ribosyl)imidazole-4-carboxamide + fumarate [RHEA:23920]
